Organism: Cucumis sativus L.
Source: MapMan bin assignment (PLAZA 5.0)

Genes assigned to this bin (1):
- CsaV3_2G024440

MapMan bin: Redox homeostasis > thiol-based redox regulation > thioredoxin activities > plastidial thioredoxin (CDSP32)
Identifier: 10.4.3.10
Parent bin: Redox homeostasis > thiol-based redox regulation > thioredoxin activities
